Organism: Scleroderma citrinum Foug A. Proteins placed by automatic annotation (unreviewed entries).

Sub-pathway: glycerone phosphate from glycerol (oxidative route)
Step 2 of 2: glycerone kinase (EC 2.7.1.29); triokinase (EC 2.7.1.28). Genes: SCLCIDRAFT_122398 (A0A0C3DZK9)
  dihydroxyacetone + ATP = dihydroxyacetone phosphate + ADP + H(+) [RHEA:15773]
  D-glyceraldehyde + ATP = D-glyceraldehyde 3-phosphate + ADP + H(+) [RHEA:13941]

Pathway: glycerol fermentation (polyol metabolism) in Scleroderma citrinum Foug A.
